N(7)-methylguanine-tRNA biosynthesis in Halolactibacillus alkaliphilus

Class: tRNA modification. Proteins placed by automatic annotation (unreviewed entries).

Member: tRNA (guanine(46)-N(7))-methyltransferase (EC 2.1.1.33). Genes: trmB (HAL01_24840, A0A511X506)
  guanosine(46) in tRNA + S-adenosyl-L-methionine = N(7)-methylguanosine(46) in tRNA + S-adenosyl-L-homocysteine [RHEA:42708]
